Isoleucine, leucine, valine biosynthesis in Desulfocurvibacter africanus sub africanus Walvis Bay

Genome GCF_000212675.2 (Thermodesulfobacteriota); 9 of 11 orthologous groups present.

- IlvB, Acetolactate synthase large subunit (COG0028; EC 2.2.1.6): DESAF_RS15015 (WP_014260954.1, 565 aa), DESAF_RS16640 (WP_014261236.1, 571 aa)
- IlvH, Acetolactate synthase small subunit (COG0440; EC 2.2.1.6): DESAF_RS15020 (WP_005983711.1, 159 aa), DESAF_RS16635 (WP_014261235.1, 127 aa)
- IlvC, Ketol-acid reductoisomerase (COG0059; EC 1.1.1.86): DESAF_RS15025 (WP_014260955.1, 329 aa)
- IlvD, Dihydroxyacid dehydratase (COG0129; EC 4.2.1.9): DESAF_RS02755 (WP_014258748.1, 556 aa)
- LeuA, Isopropylmalate synthase (COG0119; EC 2.3.3.13): DESAF_RS03820 (WP_014258950.1, 368 aa), DESAF_RS04170 (WP_014259008.1, 608 aa), DESAF_RS13595 (WP_041281482.1, 535 aa), DESAF_RS16300 (WP_014261178.1, 512 aa)
- LeuC, 3-isopropylmalate dehydratase large subunit (COG0065; EC 4.2.1.33): DESAF_RS16295 (WP_014261177.1, 419 aa)
- LeuD, 3-isopropylmalate dehydratase small subunit (COG0066; EC 4.2.1.33): DESAF_RS16290 (WP_005985852.1, 167 aa)
- IlvE, Branched-chain amino acid aminotransferase (COG0115; EC 2.6.1.42): DESAF_RS00145 (WP_014258272.1, 313 aa), DESAF_RS00255 (WP_014258292.1, 307 aa), DESAF_RS05645 (WP_014259280.1, 254 aa)
- AspB, Alanine aminotransferase (COG0436; EC 2.6.1.2): DESAF_RS02490 (WP_014258700.1, 385 aa), DESAF_RS04855 (WP_014259137.1, 391 aa), DESAF_RS08755 (WP_014259849.1, 394 aa), DESAF_RS11155 (WP_014260268.1, 437 aa), DESAF_RS13315 (WP_014260672.1, 390 aa), DESAF_RS15180 (WP_005983660.1, 388 aa), DESAF_RS18310 (WP_014261544.1, 399 aa)
Not found in this genome: IlvA (COG1171), TyrB (COG1448)
